Glutathione biosynthesis in Candidatus Palibaumannia cicadellinicola

Class: Sulfur metabolism. Proteins placed by automatic annotation (unreviewed entries).

Sub-pathway: glutathione from L-cysteine and L-glutamate
Step 1 of 2: glutamate--cysteine ligase (EC 6.3.2.2). Genes: gshA (AB162_176, A0A0K2BL49)
  L-cysteine + L-glutamate + ATP = gamma-L-glutamyl-L-cysteine + ADP + phosphate + H(+) [RHEA:13285]
Step 2 of 2: glutathione synthase (EC 6.3.2.3). Genes: gshB (AB162_429, A0A0K2BLG0)
  gamma-L-glutamyl-L-cysteine + glycine + ATP = glutathione + ADP + phosphate + H(+) [RHEA:13557]
